EMBL GEMs Hydrobacter penzbergensis DSM 25353: Alanine and Aspartate Metabolism
Organism: Hydrobacter penzbergensis DSM 25353
7 reactions and 10 genes.
The model file names no subsystems; reactions are grouped by the subsystem or pathway that their identifiers have in BiGG, VMH, KEGG or MetaCyc, so a group may be only a fragment of its pathway.

1. Alanine racemase, EC 5.1.1.1
   L-Alanine <=> D-Alanine  (cytosol)
   Genes: WP_092722225.1 or WP_092723922.1

2. D-Amino acid dehydrogenase, EC 1.4.99.1
   D-Alanine + FAD + H2O => FADH2 + Ammonium + Pyruvate  (cytosol)
   Genes: WP_092722672.1

3. L-alanine transaminase, EC 2.6.1.2
   2-Oxoglutarate + L-Alanine <=> L-Glutamate + Pyruvate  (cytosol)
   Genes: WP_092723517.1

4. Aspartate transaminase, EC 2.6.1.1
   2-Oxoglutarate + L-Aspartate <=> L-Glutamate + Oxaloacetate  (cytosol)
   Genes: WP_092723517.1 or WP_092725122.1 or WP_092726522.1 or WP_092726799.1

5. L-asparaginase, EC 3.5.1.38
   L-Asparagine + H2O => L-Aspartate + Ammonium  (cytosol)
   Genes: WP_092724541.1 or WP_092726398.1

6. L-aspartate oxidase, EC 1.4.3.2
   L-Aspartate + H2O + O2 => Hydrogen peroxide + Ammonium + Oxaloacetate  (cytosol)
   Genes: WP_092723271.1

7. L-asparaginase, EC 3.5.1.38
   L-Asparagine + H2O => L-Aspartate + Ammonium  (periplasm)
   Genes: WP_092726398.1